Cholesterol metabolism in Escherichia coli ERR2221318
Subsystem of AGORA2 Escherichia coli ERR2221318, a genome-scale metabolic model of Escherichia coli ERR2221318, version 2.01. It holds 4 reactions and 3 genes.

reaction | equation | compartment | EC | gene rule | PMID
DMATT: Dimethylallyltranstransferase | Dimethylallyl diphosphate + Isopentenyl diphosphate → Geranyl diphosphate + Diphosphate | cytosol | 2.5.1.1 | unknown gene and ERR2221318.contigs.RAST.CDS.4195 and unknown gene and ERR2221318.contigs.RAST.CDS.2929 | -
GRTT: Geranyltranstransferase | Geranyl diphosphate + Isopentenyl diphosphate → Farnesyl diphosphate + Diphosphate | cytosol | 2.5.1.10 | unknown gene and ERR2221318.contigs.RAST.CDS.4195 and ERR2221318.contigs.RAST.CDS.2929 and unknown gene | -
FRTT: Farnesyltranstransferase | Farnesyl diphosphate + Isopentenyl diphosphate → 2-trans,6-trans,10-trans-geranylgeranyl diphosphate(3-) + Diphosphate | cytosol | 2.5.1.29 | ERR2221318.contigs.RAST.CDS.2929 | -
FT: Farnesyltranstransferase (Trans, Trans, Cis-Geranylgeranyl Diphosphate-Generating) | Farnesyl diphosphate + Isopentenyl diphosphate → Diphosphate + trans,trans,cis-Geranylgeranyl diphosphate | cytosol | 2.5.1.- | ERR2221318.contigs.RAST.CDS.2097 | -